Organism: Thermococcus barophilus MP. Proteins placed by automatic annotation (unreviewed entries).

Sub-pathway: L-homocysteine from S-adenosyl-L-homocysteine
Step 1 of 1: adenosylhomocysteinase (EC 3.13.2.1). Genes: ahcY (TERMP_01075, F0LMS2)
  S-adenosyl-L-homocysteine + H2O = L-homocysteine + adenosine [RHEA:21708]

Pathway: L-homocysteine biosynthesis (amino-acid biosynthesis) in Thermococcus barophilus MP.
